Organism: Chryseobacterium takakiae. Proteins placed by automatic annotation (unreviewed entries).

Sub-pathway: menaquinol from 1,4-dihydroxy-2-naphthoate
Step 1 of 2: 1,4-dihydroxy-2-naphthoate polyprenyltransferase (EC 2.5.1.74). Genes: menA (SAMN05444408_10140, A0A1M4STU2)
  an all-trans-polyprenyl diphosphate + 1,4-dihydroxy-2-naphthoate + H(+) = a 2-demethylmenaquinol + CO2 + diphosphate [RHEA:26478]
Step 2 of 2: demethylmenaquinone methyltransferase (EC 2.1.1.163). Genes: menG (SAMN05444408_106119, A0A1M4XKN5)
  a 2-demethylmenaquinol + S-adenosyl-L-methionine = a menaquinol + S-adenosyl-L-homocysteine + H(+) [RHEA:42640]

Not placed at a step:
Member: 2-succinyl-5-enolpyruvyl-6-hydroxy-3-cyclohexene-1-carboxylic-acid synthase (EC 2.2.1.9). Genes: menD (SAMN05444408_10823, A0A1M4YGX8)
  isochorismate + 2-oxoglutarate + H(+) = 5-enolpyruvoyl-6-hydroxy-2-succinyl-cyclohex-3-ene-1-carboxylate + CO2 [RHEA:25593]
Member: 1,4-dihydroxy-2-naphthoyl-CoA synthase (EC 4.1.3.36). Genes: menB (SAMN05444408_10139, A0A1M4STU6)
  2-succinylbenzoyl-CoA + H(+) = 1,4-dihydroxy-2-naphthoyl-CoA + H2O [RHEA:26562]

Pathway: menaquinone biosynthesis (quinol/quinone metabolism) in Chryseobacterium takakiae.
